# Pyruvate metabolism - Ferroplasma sp. BR_04
KEGG pathway feo00620
Organism: Ferroplasma sp. BR_04 (Prokaryotes > Archaea > Thermoplasmatota > Thermoplasmatales)
The steps and any description are KEGG's general ones. This genome's genes are matched to them by orthology.
Only part of this genome's gene assignments is listed here.
Class: Metabolism > Carbohydrate metabolism

Reactions
  Enzyme N6-(dihydrolipoyl)lysine <=> Enzyme N6-(lipoyl)lysine. Enzyme N6-(dihydrolipoyl)lysine + NAD+ <=> Enzyme N6-(lipoyl)lysine + NADH + H+ (R07618, EC 1.8.1.4). Catalysed by dihydrolipoyl dehydrogenase: lpdA (RE471_01085).
  Phosphoenolpyruvate => Pyruvate. ATP + Pyruvate <=> ADP + Phosphoenolpyruvate (R00200, EC 2.7.1.40). Catalysed by pyruvate kinase: pyk (RE471_02425).
  Acetate <=> Acetyl adenylate. ATP + Acetate <=> Diphosphate + Acetyl adenylate (R00316, EC 6.2.1.1). Catalysed by acetyl-CoA synthetase: acs (RE471_02660), acs (RE471_07670).
  Acetyl adenylate <=> Acetyl-CoA. Acetyl adenylate + CoA <=> AMP + Acetyl-CoA (R00236, EC 6.2.1.1). Catalysed by acetyl-CoA synthetase: acs.
  Phosphoenolpyruvate => Pyruvate. Nucleoside triphosphate + Pyruvate <=> NDP + Phosphoenolpyruvate (R02320, EC 2.7.1.40). Catalysed by pyruvate kinase: pyk.
